Shigellosis - Pluralibacter gergoviae
KEGG pathway pge05131
Organism: Pluralibacter gergoviae (Prokaryotes > Bacteria > Enterobacteria > Pluralibacter)
Projected from a reference pathway through KEGG orthologs, so not all of it need apply to this organism.
Class: Human Diseases > Infectious disease: bacterial

Shigellosis, or bacillary dysentery, is an intestinal infection caused by Shigella, a genus of enterobacteria. Shigella are potential food-borne pathogens that are capable of colonizing the intestinal epithelium by exploiting epithelial-cell functions and circumventing the host innate immune response. During basolateral entry into the host-cell cytoplasm, Shigella deliver a subset of effectors into the host cells through the type III secretion system. The effectors induce membrane ruffling through the stimulation of the Rac1-WAVE-Arp2/3 pathway, enabling bacterial entry into the epithelial cells. During multiplication within the cells, Shigella secrete another subset of effectors. VirG induces actin polymerization at one pole of the bacteria, allowing the bacteria to spread intracellularly and to infect adjacent cells. OspF, OspG and IpaH(9.8) downregulate the production of proinflammatory cytokines such as IL-8, helping bacteria circumvent the innate immune response.

Genes
* LG71_07440: flagellin [K02406]
* LG71_14100: flagellin [K02406]
* LG71_01595: fimbrial protein [K07345]
* LG71_06100: hypothetical protein [K07345]
* LG71_13130: fimbrial protein [K07345]
* fimA (LG71_22285): type-1 fimbrial protein subunit A [K07345]
* LG71_22550: ferrous iron transporter B [K07345]
